D-Amino acid metabolism - Streptococcus ratti
KEGG pathway srat00470
Organism: Streptococcus ratti (Prokaryotes > Bacteria > Bacilli > Streptococcus)
Derived from the reference map by orthology, which does not show that the pathway is active here.
Class: Metabolism > Metabolism of other amino acids

Reactions:
- L-Arginine <=> D-Arginine (R00567, EC 5.1.1.10). Catalysed by amino-acid racemase: FY406_03150.
- L-Alanine <=> D-Alanine (R00401, EC 5.1.1.1). Catalysed by alanine racemase: FY406_04725.
- D-Alanine => D-Alanyl-D-alanine. ATP + 2 D-Alanine <=> ADP + Orthophosphate + D-Alanyl-D-alanine (R01150, EC 6.3.2.4). Catalysed by D-alanine-D-alanine ligase: FY406_00760.
- D-Alanine => O-D-Alanyl-poly(ribitol phosphate). ATP + D-Alanine + Poly(ribitol phosphate) <=> AMP + Diphosphate + O-D-Alanyl-poly(ribitol phosphate) (R02718, EC 6.1.1.13). Catalysed by D-alanine--poly(phosphoribitol) ligase subunit 1: dltA (FY406_07625); D-alanine--poly(phosphoribitol) ligase subunit 2: dltC (FY406_07635).
- L-Glutamine <=> D-Glutamine (R00579, EC 5.1.1.10). Catalysed by amino-acid racemase: FY406_03150.
- D-Glutamate => UDP-N-acetylmuramoyl-L-alanyl-D-glutamate. ATP + UDP-N-acetylmuramoyl-L-alanine + D-Glutamate <=> ADP + Orthophosphate + UDP-N-acetylmuramoyl-L-alanyl-D-glutamate (R02783, EC 6.3.2.9). Catalysed by UDP-N-acetylmuramoylalanine--D-glutamate ligase: FY406_00990.
- L-Glutamate <=> D-Glutamate (R00260, EC 5.1.1.3). Catalysed by glutamate racemase: racE (FY406_05935).
- L-Serine <=> D-Serine (R00589, EC 5.1.1.10). Catalysed by amino-acid racemase: FY406_03150.
- L-Ornithine <=> D-Ornithine (R00672, EC 5.1.1.10). Catalysed by amino-acid racemase: FY406_03150.
- L-Cysteine <=> D-Cysteine (R00903, EC 5.1.1.10). Catalysed by amino-acid racemase: FY406_03150.
- meso-2,6-Diaminoheptanedioate => L-Lysine. meso-2,6-Diaminoheptanedioate <=> L-Lysine + CO2 (R00451, EC 4.1.1.20). Catalysed by diaminopimelate decarboxylase: FY406_05925.
- L-Lysine <=> D-Lysine (R00460, EC 5.1.1.10). Catalysed by amino-acid racemase: FY406_03150.
